Organism: Janthinobacterium Marseille, genome GCF_000013625.1 (Betaproteobacteria); 17 of 20 orthologous groups of one pathway present.

- PurF, Glutamine phosphoribosylpyrophosphate amidotransferase (COG0034; EC 2.4.2.14): MMA_RS11155 (WP_012080011.1, 505 aa)
  5-phospho-beta-D-ribosylamine + L-glutamate + diphosphate = 5-phospho-alpha-D-ribose 1-diphosphate + L-glutamine + H2O
- PurD, Phosphoribosylamine-glycine ligase (COG0151; EC 6.3.4.13): MMA_RS02815 (WP_012078407.1, 423 aa)
  5-phospho-beta-D-ribosylamine + glycine + ATP = N(1)-(5-phospho-beta-D-ribosyl)glycinamide + ADP + phosphate + H(+)
- PurN, Folate-dependent phosphoribosylglycinamide formyltransferase (COG0299; EC 2.1.2.2): MMA_RS13345 (WP_012080422.1, 209 aa)
  N(1)-(5-phospho-beta-D-ribosyl)glycinamide + (6R)-10-formyltetrahydrofolate = N(2)-formyl-N(1)-(5-phospho-beta-D-ribosyl)glycinamide + (6S)-5,6,7,8-tetrahydrofolate + H(+)
- PurT, Formate-dependent phosphoribosylglycinamide formyltransferase (COG0027; EC 2.1.2.-): MMA_RS10320 (WP_012079847.1, 406 aa)
- PurU, Formyltetrahydrofolate hydrolase (COG0788; EC 3.5.1.10): MMA_RS05875 (WP_041296421.1, 289 aa)
  (6R)-10-formyltetrahydrofolate + H2O = (6S)-5,6,7,8-tetrahydrofolate + formate + H(+)
- PurL1, Phosphoribosylformylglycinamidine (FGAM) synthase, synthetase domain (COG0046; EC 6.3.5.3): MMA_RS08040 (WP_012079398.1, 1334 aa)
  N(2)-formyl-N(1)-(5-phospho-beta-D-ribosyl)glycinamide + L-glutamine + ATP + H2O = 2-formamido-N(1)-(5-O-phospho-beta-D-ribosyl)acetamidine + L-glutamate + ADP + phosphate + H(+)
- PurL2, Phosphoribosylformylglycinamidine (FGAM) synthase, glutamine amidotransferase domain (COG0047; EC 6.3.5.3): MMA_RS08040 (WP_012079398.1, 1334 aa)
  N(2)-formyl-N(1)-(5-phospho-beta-D-ribosyl)glycinamide + L-glutamine + ATP + H2O = 2-formamido-N(1)-(5-O-phospho-beta-D-ribosyl)acetamidine + L-glutamate + ADP + phosphate + H(+)
- PurM, Phosphoribosylaminoimidazole (AIR) synthetase (COG0150; EC 6.3.3.1): MMA_RS14900 (WP_012080720.1, 347 aa)
  2-formamido-N(1)-(5-O-phospho-beta-D-ribosyl)acetamidine + ATP = 5-amino-1-(5-phospho-beta-D-ribosyl)imidazole + ADP + phosphate + H(+)
- PurK, Phosphoribosylaminoimidazole carboxylase (NCAIR synthetase) (COG0026; EC 6.3.4.18): MMA_RS14765 (WP_041296639.1, 399 aa)
  5-amino-1-(5-phospho-beta-D-ribosyl)imidazole + hydrogencarbonate + ATP = 5-carboxyamino-1-(5-phospho-D-ribosyl)imidazole + ADP + phosphate + 2 H(+)
- PurE, Phosphoribosylcarboxyaminoimidazole (NCAIR) mutase (COG0041; EC 5.4.99.18): MMA_RS14770 (WP_012080693.1, 167 aa)
  5-carboxyamino-1-(5-phospho-D-ribosyl)imidazole + H(+) = 5-amino-1-(5-phospho-D-ribosyl)imidazole-4-carboxylate
- PurC, Phosphoribosylaminoimidazole-succinocarboxamide (SAICAR) synthase (COG0152; EC 6.3.2.6): MMA_RS14775 (WP_012080694.1, 298 aa)
  5-amino-1-(5-phospho-D-ribosyl)imidazole-4-carboxylate + L-aspartate + ATP = (2S)-2-[5-amino-1-(5-phospho-beta-D-ribosyl)imidazole-4-carboxamido]succinate + ADP + phosphate + 2 H(+)
- PurB, Adenylosuccinate lyase (COG0015; EC 4.3.2.2): MMA_RS01870 (WP_012078224.1, 455 aa)
  (1) N(6)-(1,2-dicarboxyethyl)-AMP = fumarate + AMP. (2) (2S)-2-[5-amino-1-(5-phospho-beta-D-ribosyl)imidazole-4-carboxamido]succinate = 5-amino-1-(5-phospho-beta-D-ribosyl)imidazole-4-carboxamide + fumarate
- PurH, Phosphoribosylaminoimidazolecarboxamide formyltransferase (AICAR transformylase) (COG0138; EC 2.1.2.3): MMA_RS01615 (WP_012078173.1, 521 aa)
  (6R)-10-formyltetrahydrofolate + 5-amino-1-(5-phospho-beta-D-ribosyl)imidazole-4-carboxamide = 5-formamido-1-(5-phospho-D-ribosyl)imidazole-4-carboxamide + (6S)-5,6,7,8-tetrahydrofolate
- PurA, Adenylosuccinate synthase (COG0104; EC 6.3.4.4): MMA_RS10945 (WP_085943635.1, 432 aa), MMA_RS12040 (WP_012080171.1, 455 aa)
  IMP + L-aspartate + GTP = N(6)-(1,2-dicarboxyethyl)-AMP + GDP + phosphate + 2 H(+)
- GuaB, IMP dehydrogenase/GMP reductase (COG0516; EC 1.1.1.205): MMA_RS10520 (WP_012079887.1, 486 aa), MMA_RS14740 (WP_012080687.1, 350 aa)
  IMP + NAD(+) + H2O = XMP + NADH + H(+)
- GuaA1, GMP synthase, glutamine amidotransferase domain (COG0518; EC 6.3.5.2): MMA_RS10510 (WP_012079885.1, 539 aa), MMA_RS18885 (WP_041296734.1, 230 aa)
  XMP + L-glutamine + ATP + H2O = GMP + L-glutamate + AMP + diphosphate + 2 H(+)
- GuaA2, GMP synthase, PP-ATPase domain/subunit (COG0519; EC 6.3.5.2): MMA_RS10510 (WP_012079885.1, 539 aa)
  XMP + L-glutamine + ATP + H2O = GMP + L-glutamate + AMP + diphosphate + 2 H(+)
Not found in this genome: PurS (COG1828), PurP (COG1759), PurO (COG3363)

Pathway or system: Purine biosynthesis.
